Vitamin B2 metabolism in Bacteroides fragilis ERR2221268
Subsystem of AGORA2 Bacteroides fragilis ERR2221268, a genome-scale metabolic model of Bacteroides fragilis ERR2221268, version 2.01. It holds 12 reactions and 14 genes.

1. 3,4-Dihydroxy-2-butanone-4-phosphate synthase, EC 4.1.99.12
   D-ribulose 5-phosphate(2-) -> 3,4-dihydroxy-2-butanone 4-phosphate + Formate + proton  (cytosol)
   Genes: ERR2221268.contigs.RAST.CDS.4961 and (ERR2221268.contigs.RAST.CDS.1316 or ERR2221268.contigs.RAST.CDS.4961)

2. riboflavin synthase, EC 2.5.1.9
   4-(1-D-Ribitylamino)-5-aminouracil + 3,4-dihydroxy-2-butanone 4-phosphate -> 6,7-Dimethyl-8-(1-D-ribityl)lumazine + 2 Water + hydrogenphosphate  (cytosol)
   Genes: ERR2221268.contigs.RAST.CDS.3171

3. riboflavin synthase, EC 2.5.1.9
   2 6,7-Dimethyl-8-(1-D-ribityl)lumazine -> 4-(1-D-Ribitylamino)-5-aminouracil + Riboflavin  (cytosol)
   Genes: ERR2221268.contigs.RAST.CDS.706

4. Riboflavin Kinase, EC 2.7.1.26
   ATP + Riboflavin -> ADP + FMN + proton  (cytosol)
   Genes: ERR2221268.contigs.RAST.CDS.1601 and ERR2221268.contigs.RAST.CDS.1601

5. FMN Adenylyltransferase, EC 2.7.7.2
   ATP + FMN + proton -> Flavin adenine dinucleotide oxidized + Diphosphate  (cytosol)
   Genes: ERR2221268.contigs.RAST.CDS.1601 and ERR2221268.contigs.RAST.CDS.1601

6. Ferroxidase, EC 1.16.3.1
   4 Fe2+ + 4 proton + O2 -> 4 Fe3+ + 2 Water  (cytosol)
   Genes: ERR2221268.contigs.RAST.CDS.4319

7. GTP cyclohydrolase II, EC 3.5.4.25
   GTP + 3 Water -> 2,5-Diamino-6-hydroxy-4-(5-phosphoribosylamino)-pyrimidine + Formate + 2 proton + Diphosphate  (cytosol)
   Genes: ERR2221268.contigs.RAST.CDS.4961

8. diaminohydroxyphosphoribosylaminopyrimidine deaminase, EC 3.5.4.26
   2,5-Diamino-6-hydroxy-4-(5-phosphoribosylamino)-pyrimidine + Water + proton -> 5-Amino-6-(5-phosphoribosylamino)uracil + Ammonium  (cytosol)
   Genes: (ERR2221268.contigs.RAST.CDS.2940 or ERR2221268.contigs.RAST.CDS.4867) and ERR2221268.contigs.RAST.CDS.4867

9. 5-amino-6-(5-phosphoribosylamino)uracil reductase, EC 1.1.1.193
   5-Amino-6-(5-phosphoribosylamino)uracil + proton + Nicotinamide adenine dinucleotide phosphate - reduced -> 5-Amino-6-(5-phosphoribitylamino)uracil + Nicotinamide adenine dinucleotide phosphate  (cytosol)
   Genes: ERR2221268.contigs.RAST.CDS.4867 or ERR2221268.contigs.RAST.CDS.2940

10. pyrimidine phosphatase, EC 3.1.3.-
   5-Amino-6-(5-phosphoribitylamino)uracil + Water -> 4-(1-D-Ribitylamino)-5-aminouracil + hydrogenphosphate  (cytosol)

11. GTP diphosphokinase, EC 2.7.6.5
   ATP + GTP -> AMP + Guanosine 3-diphosphate 5-triphosphate + proton  (cytosol)
   Genes: ERR2221268.contigs.RAST.CDS.2859 or ERR2221268.contigs.RAST.CDS.3893

12. 5-Nucleotidase (dTMP), EC 3.1.3.35, 3.1.3.5, 3.1.3.89
   Water + NMN -> hydrogenphosphate + N-Ribosylnicotinamide  (cytosol)
   Genes: ERR2221268.contigs.RAST.CDS.1875 or ERR2221268.contigs.RAST.CDS.4925 or ERR2221268.contigs.RAST.CDS.651 or ERR2221268.contigs.RAST.CDS.4926

Genes: ERR2221268.contigs.RAST.CDS.4867, ERR2221268.contigs.RAST.CDS.2940, ERR2221268.contigs.RAST.CDS.4961, ERR2221268.contigs.RAST.CDS.1316, ERR2221268.contigs.RAST.CDS.4319, ERR2221268.contigs.RAST.CDS.1601, ERR2221268.contigs.RAST.CDS.2859, ERR2221268.contigs.RAST.CDS.3893, ERR2221268.contigs.RAST.CDS.1875, ERR2221268.contigs.RAST.CDS.4925, ERR2221268.contigs.RAST.CDS.651, ERR2221268.contigs.RAST.CDS.4926, ERR2221268.contigs.RAST.CDS.3171, ERR2221268.contigs.RAST.CDS.706